L-histidine biosynthesis in Amborella trichopoda

Class: Amino-acid biosynthesis. Proteins placed by automatic annotation (unreviewed entries).

Sub-pathway: L-histidine from 5-phospho-alpha-D-ribose 1-diphosphate
Step 1 of 9: ATP phosphoribosyltransferase (EC 2.4.2.17). Genes: AMTR_s00001p00080980 (W1NL04)
  1-(5-phospho-beta-D-ribosyl)-ATP + diphosphate = 5-phospho-alpha-D-ribose 1-diphosphate + ATP [RHEA:18473]
Step 3 of 9: phosphoribosyl-AMP cyclohydrolase (EC 3.5.4.19); phosphoribosyl-ATP diphosphatase (EC 3.6.1.31). Genes: AMTR_s00021p00231680 (W1Q126)
  1-(5-phospho-beta-D-ribosyl)-5'-AMP + H2O = 1-(5-phospho-beta-D-ribosyl)-5-[(5-phospho-beta-D-ribosylamino)methylideneamino]imidazole-4-carboxamide [RHEA:20049]
  1-(5-phospho-beta-D-ribosyl)-ATP + H2O = 1-(5-phospho-beta-D-ribosyl)-5'-AMP + diphosphate + H(+) [RHEA:22828]
Step 4 of 9: 1-(5-phosphoribosyl)-5-[(5-phosphoribosylamino)methylideneamino]imidazole-4-carboxamide isomerase (EC 5.3.1.16). Genes: AMTR_s00079p00191320 (W1P7Y8)
  1-(5-phospho-beta-D-ribosyl)-5-[(5-phospho-beta-D-ribosylamino)methylideneamino]imidazole-4-carboxamide = 5-[(5-phospho-1-deoxy-D-ribulos-1-ylimino)methylamino]-1-(5-phospho-beta-D-ribosyl)imidazole-4-carboxamide [RHEA:15469]
Step 5 of 9: imidazole glycerol-phosphate synthase (EC 4.3.2.10); glutaminase (EC 3.5.1.2). Genes: AMTR_s00067p00142170 (U5DBQ7)
  5-[(5-phospho-1-deoxy-D-ribulos-1-ylimino)methylamino]-1-(5-phospho-beta-D-ribosyl)imidazole-4-carboxamide + L-glutamine = D-erythro-1-(imidazol-4-yl)glycerol 3-phosphate + 5-amino-1-(5-phospho-beta-D-ribosyl)imidazole-4-carboxamide + L-glutamate + H(+) [RHEA:24793]
  L-glutamine + H2O = L-glutamate + NH4(+) [RHEA:15889]
Step 6 of 9: imidazoleglycerol-phosphate dehydratase (EC 4.2.1.19). Genes: AMTR_s00004p00048050 (W1NEC7), AMTR_s00001p00129390 (W1NL41)
  D-erythro-1-(imidazol-4-yl)glycerol 3-phosphate = 3-(imidazol-4-yl)-2-oxopropyl phosphate + H2O [RHEA:11040]
Step 8 of 9: histidinol-phosphatase (EC 3.1.3.15). Genes: AMTR_s00082p00120830 (W1NVQ8)
  L-histidinol phosphate + H2O = L-histidinol + phosphate [RHEA:14465]
Step 9 of 9: histidinol dehydrogenase (EC 1.1.1.23). Genes: AMTR_s00041p00073060 (W1PTG4)
  L-histidinol + 2 NAD(+) + H2O = L-histidine + 2 NADH + 3 H(+) [RHEA:20641]
